A KEGG organism pathway
Organism: Acinetobacter haemolyticus (Prokaryotes > Bacteria > other Gammaproteobacteria > Acinetobacter)
Genes are placed on KEGG's reference pathway by orthology. The organism may not use every step.

## Reaction sequence 1
(1) UDP-N-acetyl-alpha-D-glucosamine => UDP-2-acetamido-2,6-dideoxy-beta-L-arabino-hexos-4-ulose. UDP-N-acetyl-alpha-D-glucosamine <=> UDP-2-acetamido-2,6-dideoxy-beta-L-arabino-hexos-4-ulose + H2O (R09697, EC 4.2.1.115). Catalysed by UDP-N-acetylglucosamine 4,6-dehydratase: AHTJS_16410.
(2) UDP-2-acetamido-2,6-dideoxy-beta-L-arabino-hexos-4-ulose <=> UDP-2-acetamido-2,6-dideoxy-beta-L-lyxo-4-hexulose (R12553, EC 1.1.1.367). Catalysed by UDP-2-acetamido-2,6-beta-L-arabino-hexul-4-ose reductase: AHTJS_16405.
(3) UDP-2-acetamido-2,6-dideoxy-beta-L-lyxo-4-hexulose => UDP-2-acetamido-2,6-dideoxy-beta-L-talose. UDP-2-acetamido-2,6-dideoxy-beta-L-lyxo-4-hexulose + NADPH + H+ <=> UDP-2-acetamido-2,6-dideoxy-beta-L-talose + NADP+ (R12552, EC 1.1.1.367). Catalysed by UDP-2-acetamido-2,6-beta-L-arabino-hexul-4-ose reductase: AHTJS_16405.
(4) UDP-2-acetamido-2,6-dideoxy-beta-L-talose <=> UDP-N-acetyl-beta-L-fucosamine (R10676, EC 5.1.3.28). Catalysed by UDP-N-acetyl-L-fucosamine synthase: AHTJS_16400.

## Reaction sequence 2 (genes listed for only part of it)
(1) UDP-N-acetyl-alpha-D-glucosamine => UDP-2-acetamido-4-dehydro-2,6-dideoxyglucose. Reaction R10266. No gene is listed for this step.
(2) UDP-2-acetamido-4-dehydro-2,6-dideoxyglucose => UDP-2-acetamido-2,6-dideoxy-alpha-D-glucose. UDP-2-acetamido-4-dehydro-2,6-dideoxyglucose + NADPH + H+ <=> UDP-2-acetamido-2,6-dideoxy-alpha-D-glucose + NADP+ (R12556, EC 1.1.1.426). Catalysed by UDP-N-acetyl-alpha-D-quinovosamine dehydrogenase: AHTJS_16390. Alternatively: UDP-2-acetamido-4-dehydro-2,6-dideoxyglucose + NADH + H+ <=> UDP-2-acetamido-2,6-dideoxy-alpha-D-glucose + NAD+ (R12760, EC 1.1.1.426). Catalysed by UDP-N-acetyl-alpha-D-quinovosamine dehydrogenase: AHTJS_16390.

## Further reactions
  UDP-glucose => UDP-glucuronate. UDP-glucose + H2O + 2 NAD+ <=> UDP-glucuronate + 2 NADH + 2 H+ (R00286, EC 1.1.1.22). Catalysed by UDPglucose 6-dehydrogenase: AHTJS_02900, AHTJS_16365, AHTJS_16435.
  UDP-N-acetyl-alpha-D-glucosamine <=> UDP-N-acetyl-D-mannosamine (R00420, EC 5.1.3.14). Catalysed by UDP-N-acetylglucosamine 2-epimerase (non-hydrolysing): AHTJS_16450.
  D-Glucose 1-phosphate <=> UDP-glucose. UTP + D-Glucose 1-phosphate <=> Diphosphate + UDP-glucose (R00289, EC 2.7.7.9). Catalysed by UTP--glucose-1-phosphate uridylyltransferase: AHTJS_16370.
  N-Acetyl-alpha-D-glucosamine 1-phosphate => UDP-N-acetyl-alpha-D-glucosamine. UTP + N-Acetyl-alpha-D-glucosamine 1-phosphate <=> Diphosphate + UDP-N-acetyl-alpha-D-glucosamine (R00416, EC 2.7.7.23). Catalysed by bifunctional UDP-N-acetylglucosamine pyrophosphorylase / glucosamine-1-phosphate N-acetyltransferase: AHTJS_00390.

## Other genes on the map
  AHTJS_07340: UDP-glucose 4-epimerase [K01784; EC 5.1.3.2]
  AHTJS_16355: UDP-glucose 4-epimerase GalE [K01784; EC 5.1.3.2]
  AHTJS_16350: phosphomannomutase [K01840; EC 5.4.2.8]

Name of this pathway: O-Antigen nucleotide sugar biosynthesis - Acinetobacter haemolyticus
KEGG pathway ahl00541
Class: Metabolism > Glycan biosynthesis and metabolism

## Modules complete in this genome
  CMP-KDO biosynthesis, ribulose-5P => CMP-KDO (M00063)
  UDP-L-FucNAc biosynthesis, UDP-GlcNAc => UDP-L-FucNAc (M00923)
